# Arginine and proline metabolism - Fusarium keratoplasticum
KEGG pathway fkr00330
Organism: Fusarium keratoplasticum (Eukaryotes > Fungi > Ascomycetes > Sordariomycetes)
Genes are placed on KEGG's reference pathway by orthology. The organism may not use every step.
Class: Metabolism > Amino acid metabolism

## Proline metabolism (module M00972, complete in this genome)
(1) L-Ornithine <=> L-Glutamate 5-semialdehyde. L-Ornithine + 2-Oxoglutarate <=> L-Glutamate 5-semialdehyde + L-Glutamate (R00667, EC 2.6.1.13). Catalysed by ornithine--oxo-acid transaminase: NCS57_00259700, NCS57_01030000, NCS57_01358500, NCS57_01490600.
(2) L-Glutamate 5-semialdehyde <=> (S)-1-Pyrroline-5-carboxylate. L-Glutamate 5-semialdehyde <=> (S)-1-Pyrroline-5-carboxylate + H2O (R03314). Non-enzymatic.
(3) (S)-1-Pyrroline-5-carboxylate <=> L-Proline. L-Proline + NAD+ <=> (S)-1-Pyrroline-5-carboxylate + NADH + H+ (R01248, EC 1.5.1.2). Catalysed by pyrroline-5-carboxylate reductase: NCS57_00332500, NCS57_00625300, NCS57_00806300, NCS57_00952700, NCS57_01253700, NCS57_01319700. Alternatively: L-Proline + NADP+ <=> (S)-1-Pyrroline-5-carboxylate + NADPH + H+ (R01251, EC 1.5.1.2). Catalysed by pyrroline-5-carboxylate reductase: NCS57_00332500, NCS57_00625300, NCS57_00806300, NCS57_00952700, NCS57_01253700, NCS57_01319700.
(4) L-Proline => (S)-1-Pyrroline-5-carboxylate. L-Proline + Quinone <=> (S)-1-Pyrroline-5-carboxylate + Hydroquinone (R01253, EC 1.5.5.2). Catalysed by proline dehydrogenase: NCS57_00547600.

## Proline biosynthesis, glutamate => proline (module M00015, complete in this genome)
(1) L-Glutamate => L-Glutamyl 5-phosphate. ATP + L-Glutamate <=> ADP + L-Glutamyl 5-phosphate (R00239, EC 2.7.2.11). Catalysed by glutamate 5-kinase: NCS57_00610600.
(2) L-Glutamyl 5-phosphate => L-Glutamate 5-semialdehyde. L-Glutamate 5-semialdehyde + Orthophosphate + NADP+ <=> L-Glutamyl 5-phosphate + NADPH + H+ (R03313, EC 1.2.1.41). Catalysed by glutamate-5-semialdehyde dehydrogenase: NCS57_00748300.
(3) L-Glutamate 5-semialdehyde <=> (S)-1-Pyrroline-5-carboxylate. L-Glutamate 5-semialdehyde <=> (S)-1-Pyrroline-5-carboxylate + H2O (R03314). Non-enzymatic.
(4) (S)-1-Pyrroline-5-carboxylate <=> L-Proline. Reaction R01251 (NCS57_00332500, NCS57_00625300, NCS57_00806300, NCS57_00952700, NCS57_01253700, NCS57_01319700), as in step 3 of module M00972.

## Polyamine biosynthesis, arginine => ornithine => putrescine (module M00134, complete in this genome)
(1) L-Arginine => L-Ornithine. L-Arginine + H2O <=> L-Ornithine + Urea (R00551, EC 3.5.3.1). Catalysed by arginase: NCS57_00028200, NCS57_00681300, NCS57_00908600, NCS57_01003300.
(2) L-Ornithine => Putrescine. L-Ornithine <=> Putrescine + CO2 (R00670, EC 4.1.1.17). Catalysed by ornithine decarboxylase: NCS57_01168000.

## Polyamine biosynthesis, arginine => agmatine => putrescine => spermidine (module M00133, partly present)
(1) L-Arginine => Agmatine. Reaction R00566. No gene is listed for this step.
(2) Agmatine => Putrescine. Reaction R01157. No gene is listed for this step.
(3) New starting compound: S-Adenosyl-L-methionine => S-Adenosylmethioninamine. S-Adenosyl-L-methionine + H+ <=> S-Adenosylmethioninamine + CO2 (R00178, EC 4.1.1.50). Catalysed by S-adenosylmethionine decarboxylase: NCS57_00990800.
(4) S-Adenosylmethioninamine + Putrescine => Spermidine. S-Adenosylmethioninamine + Putrescine <=> 5'-Methylthioadenosine + Spermidine (R01920, EC 2.5.1.16). Catalysed by spermidine synthase: NCS57_00722700.

## GABA biosynthesis, eukaryotes, putrescine => GABA (module M00135, partly present)
(1) Putrescine => N-Acetylputrescine. Reaction R01156. No gene is listed for this step.
(2) N-Acetylputrescine => N4-Acetylaminobutanal. N-Acetylputrescine + H2O + Oxygen <=> N4-Acetylaminobutanal + Ammonia + Hydrogen peroxide (R04025, EC 1.4.3.4). Catalysed by monoamine oxidase: NCS57_00532700, NCS57_00796600, NCS57_01086300, NCS57_01319200, NCS57_01459100.
(3) N4-Acetylaminobutanal => 4-Acetamidobutanoate. N4-Acetylaminobutanal + NAD+ + H2O <=> 4-Acetamidobutanoate + NADH + H+ (R05050, EC 1.2.1.3). Catalysed by aldehyde dehydrogenase (NAD+): NCS57_00129000, NCS57_00164600, NCS57_00360000, NCS57_00517000, NCS57_00517700, NCS57_00669600, NCS57_00758600, NCS57_00793400, NCS57_00806100, NCS57_00829700, NCS57_00848600, NCS57_00907400, NCS57_01068000, NCS57_01223600, NCS57_01254900, NCS57_01430900, NCS57_01467000, NCS57_01488100.
(4) 4-Acetamidobutanoate => 4-Aminobutanoate. Reaction R01987. No gene is listed for this step.

## Further reactions
L-Glutamate 5-semialdehyde => L-Glutamate. L-Glutamate 5-semialdehyde + NADP+ + H2O <=> L-Glutamate + NADPH + H+ (R13148, EC 1.2.1.88). Catalysed by 1-pyrroline-5-carboxylate dehydrogenase: NCS57_00069500, NCS57_00174800, NCS57_00354600, NCS57_00993400, NCS57_01254000, NCS57_01319900, NCS57_01431400, NCS57_01465000.
4-Guanidinobutanamide => 4-Guanidinobutanoate. 4-Guanidinobutanamide + H2O <=> 4-Guanidinobutanoate + Ammonia (R03180, EC 3.5.1.4). Catalysed by amidase: NCS57_00170000, NCS57_00191400, NCS57_00196800, NCS57_00219500, NCS57_00326900, NCS57_00353400, NCS57_00453600, NCS57_00802700, NCS57_00920900, NCS57_00983300, NCS57_01002600, NCS57_01085300, NCS57_01223200, NCS57_01238000, NCS57_01308700, NCS57_01449300, NCS57_01459300.
Agmatine => N-Carbamoylputrescine. Agmatine + H2O <=> N-Carbamoylputrescine + Ammonia (R01416, EC 3.5.3.12). Catalysed by agmatine deiminase: NCS57_00321700.
4-Aminobutyraldehyde => 4-Aminobutanoate. 4-Aminobutyraldehyde + NADP+ + H2O <=> 4-Aminobutanoate + NADPH + H+ (R01986, EC 1.2.1.3). Catalysed by aldehyde dehydrogenase (NAD+): NCS57_00129000, NCS57_00164600, NCS57_00360000, NCS57_00517000, NCS57_00517700, NCS57_00669600, NCS57_00758600, NCS57_00793400, NCS57_00806100, NCS57_00829700, NCS57_00848600, NCS57_00907400, NCS57_01068000, NCS57_01223600, NCS57_01254900, NCS57_01430900, NCS57_01467000, NCS57_01488100.
4-Aminobutyraldehyde => 4-Aminobutanoate. 4-Aminobutyraldehyde + NAD+ + H2O <=> 4-Aminobutanoate + NADH + H+ (R02549, EC 1.2.1.3). Catalysed by aldehyde dehydrogenase (NAD+): NCS57_00129000, NCS57_00164600, NCS57_00360000, NCS57_00517000, NCS57_00517700, NCS57_00669600, NCS57_00758600, NCS57_00793400, NCS57_00806100, NCS57_00829700, NCS57_00848600, NCS57_00907400, NCS57_01068000, NCS57_01223600, NCS57_01254900, NCS57_01430900, NCS57_01467000, NCS57_01488100.
Spermidine => 4-Aminobutyraldehyde. Spermidine + Oxygen + H2O <=> 1,3-Diaminopropane + 4-Aminobutyraldehyde + Hydrogen peroxide (R01914, EC 1.5.3.14). Catalysed by polyamine oxidase: NCS57_00190700.
Spermine => Spermidine. Spermine + Oxygen + H2O <=> Spermidine + 3-Aminopropanal + Hydrogen peroxide (R09076, EC 1.5.3.16). Catalysed by polyamine oxidase: NCS57_00190700.
L-Glutamate 5-semialdehyde => L-Glutamate. L-Glutamate 5-semialdehyde + NAD+ + H2O <=> L-Glutamate + NADH + H+ (R00245, EC 1.2.1.88). Catalysed by 1-pyrroline-5-carboxylate dehydrogenase: NCS57_00069500, NCS57_00174800, NCS57_00354600, NCS57_00993400, NCS57_01254000, NCS57_01319900, NCS57_01431400, NCS57_01465000.
(S)-1-Pyrroline-5-carboxylate => L-Glutamate. (S)-1-Pyrroline-5-carboxylate + NAD+ + 2 H2O <=> L-Glutamate + NADH + H+ (R00707, EC 1.2.1.88). Catalysed by 1-pyrroline-5-carboxylate dehydrogenase: NCS57_00069500, NCS57_00174800, NCS57_00354600, NCS57_00993400, NCS57_01254000, NCS57_01319900, NCS57_01431400, NCS57_01465000.
L-Proline => Hydroxyproline. L-Proline + 2-Oxoglutarate + Oxygen <=> Hydroxyproline + Succinate + CO2 (R01252, EC 1.14.11.2). Catalysed by prolyl 4-hydroxylase: NCS57_01037400.
L-1-Pyrroline-3-hydroxy-5-carboxylate => Hydroxyproline. Hydroxyproline + NAD+ <=> L-1-Pyrroline-3-hydroxy-5-carboxylate + NADH + H+ (R03291, EC 1.5.1.2). Catalysed by pyrroline-5-carboxylate reductase: NCS57_00332500, NCS57_00625300, NCS57_00806300, NCS57_00952700, NCS57_01253700, NCS57_01319700.
L-1-Pyrroline-3-hydroxy-5-carboxylate => Hydroxyproline. Hydroxyproline + NADP+ <=> L-1-Pyrroline-3-hydroxy-5-carboxylate + NADPH + H+ (R03293, EC 1.5.1.2). Catalysed by pyrroline-5-carboxylate reductase: NCS57_00332500, NCS57_00625300, NCS57_00806300, NCS57_00952700, NCS57_01253700, NCS57_01319700.
L-4-Hydroxyglutamate semialdehyde => L-erythro-4-Hydroxyglutamate. L-erythro-4-Hydroxyglutamate + NADH + H+ <=> L-4-Hydroxyglutamate semialdehyde + NAD+ + H2O (R05051, EC 1.2.1.88). Catalysed by 1-pyrroline-5-carboxylate dehydrogenase: NCS57_00069500, NCS57_00174800, NCS57_00354600, NCS57_00993400, NCS57_01254000, NCS57_01319900, NCS57_01431400, NCS57_01465000.
L-erythro-4-Hydroxyglutamate => (4R)-4-Hydroxy-2-oxoglutarate. L-erythro-4-Hydroxyglutamate + 2-Oxoglutarate <=> (4R)-4-Hydroxy-2-oxoglutarate + L-Glutamate (R05052, EC 2.6.1.1). Catalysed by aspartate aminotransferase, cytoplasmic: NCS57_00253300, NCS57_00984200, NCS57_01338200; aspartate aminotransferase, mitochondrial: NCS57_00709300.
(4R)-4-Hydroxy-2-oxoglutarate => Glyoxylate + Pyruvate. (4R)-4-Hydroxy-2-oxoglutarate <=> Pyruvate + Glyoxylate (R00471, EC 4.1.3.16). Catalysed by 4-hydroxy-2-oxoglutarate aldolase: NCS57_00132300, NCS57_00220400, NCS57_00292100, NCS57_00772600, NCS57_01267600, NCS57_01320100, NCS57_01470900.
L-1-Pyrroline-3-hydroxy-5-carboxylate => L-erythro-4-Hydroxyglutamate. L-1-Pyrroline-3-hydroxy-5-carboxylate + NAD+ + 2 H2O <=> L-erythro-4-Hydroxyglutamate + NADH + H+ (R04444, EC 1.2.1.88). Catalysed by 1-pyrroline-5-carboxylate dehydrogenase: NCS57_00069500, NCS57_00174800, NCS57_00354600, NCS57_00993400, NCS57_01254000, NCS57_01319900, NCS57_01431400, NCS57_01465000.
L-1-Pyrroline-3-hydroxy-5-carboxylate => L-erythro-4-Hydroxyglutamate. L-1-Pyrroline-3-hydroxy-5-carboxylate + NADP+ + 2 H2O <=> L-erythro-4-Hydroxyglutamate + NADPH + H+ (R04445, EC 1.2.1.88). Catalysed by 1-pyrroline-5-carboxylate dehydrogenase: NCS57_00069500, NCS57_00174800, NCS57_00354600, NCS57_00993400, NCS57_01254000, NCS57_01319900, NCS57_01431400, NCS57_01465000.
D-Proline => 1-Pyrroline-2-carboxylate. D-Proline + Oxygen <=> 1-Pyrroline-2-carboxylate + Hydrogen peroxide (R02894, EC 1.4.3.3). Catalysed by D-amino-acid oxidase: NCS57_00004400, NCS57_00226900, NCS57_00343100, NCS57_00352000, NCS57_00461200, NCS57_00505900, NCS57_00506000, NCS57_00517400, NCS57_00536800, NCS57_01162900, NCS57_01468000.
trans-3-Hydroxy-L-proline => 1-Pyrroline-2-carboxylate. trans-3-Hydroxy-L-proline <=> 1-Pyrroline-2-carboxylate + H2O (R04374, EC 4.2.1.77). Catalysed by trans-L-3-hydroxyproline dehydratase: NCS57_00021800, NCS57_00494300, NCS57_01100800, NCS57_01210500.
cis-3-Hydroxy-L-proline => 1-Pyrroline-2-carboxylate. cis-3-Hydroxy-L-proline <=> 1-Pyrroline-2-carboxylate + H2O (R11625, EC 4.2.1.171). Catalysed by cis-L-3-hydroxyproline dehydratase: NCS57_00207300, NCS57_00364200.

## Other genes on the map
NCS57_00713000: putative agmatinase 1 [K25365; EC 3.5.3.7, 3.5.3.10]
NCS57_01040300: hypothetical protein [K25365; EC 3.5.3.7, 3.5.3.10]

## Modules complete in this genome
Polyamine biosynthesis, arginine => ornithine => putrescine (M00134)
Proline biosynthesis, glutamate => proline (M00015)
Proline degradation, proline => glutamate (M00970)
Proline metabolism (M00972)
